Propanoate metabolism - Runella slithyformis
KEGG pathway rsi00640
Organism: Runella slithyformis (Prokaryotes > Bacteria > Bacteroidota > Runella)
Genes are placed on KEGG's reference pathway by orthology. The organism may not use every step.
Class: Metabolism > Carbohydrate metabolism

Propanoyl-CoA metabolism, propanoyl-CoA => succinyl-CoA (module M00741, partly present)
(1) Propanoyl-CoA => (S)-Methylmalonyl-CoA. ATP + Propanoyl-CoA + HCO3- <=> ADP + Orthophosphate + (S)-Methylmalonyl-CoA (R01859, EC 6.4.1.3). Catalysed by propionyl-CoA carboxylase beta subunit: Runsl_3164.
(2) (S)-Methylmalonyl-CoA <=> (R)-Methylmalonyl-CoA. (R)-Methylmalonyl-CoA <=> (S)-Methylmalonyl-CoA (R02765, EC 5.1.99.1). Catalysed by methylmalonyl-CoA/ethylmalonyl-CoA epimerase: Runsl_5441.
(3) (R)-Methylmalonyl-CoA <=> Succinyl-CoA (R00833, EC 5.4.99.2). Catalysed by methylmalonyl-CoA mutase: Runsl_5646, Runsl_5647.

Further reactions
  Propanoyl-CoA <=> Propenoyl-CoA. Propanoyl-CoA + Oxygen <=> Propenoyl-CoA + Hydrogen peroxide (R12356, EC 1.3.3.6). Catalysed by acyl-CoA oxidase: Runsl_2262.
  Propenoyl-CoA <=> 3-Hydroxypropionyl-CoA. 3-Hydroxypropionyl-CoA <=> Propenoyl-CoA + H2O (R03045, EC 4.2.1.17). Catalysed by 3-hydroxyacyl-CoA dehydrogenase / enoyl-CoA hydratase / 3-hydroxybutyryl-CoA epimerase: Runsl_5517.
  (Z)-But-2-ene-1,2,3-tricarboxylate <=> (2S,3R)-3-Hydroxybutane-1,2,3-tricarboxylate. (2S,3R)-3-Hydroxybutane-1,2,3-tricarboxylate <=> (Z)-But-2-ene-1,2,3-tricarboxylate + H2O (R04425, EC 4.2.1.99). Catalysed by aconitate hydratase A / 2-methylisocitrate dehydratase: Runsl_4946.
  Propanoyl-CoA <=> Propionyladenylate. Propionyladenylate + CoA <=> AMP + Propanoyl-CoA (R00926, EC 6.2.1.1). Catalysed by acetyl-CoA synthetase: Runsl_2676.
  Propionyladenylate <=> Propanoate. ATP + Propanoate <=> Diphosphate + Propionyladenylate (R01354, EC 6.2.1.1). Catalysed by acetyl-CoA synthetase: Runsl_2676.
  Enzyme N6-(dihydrolipoyl)lysine => Enzyme N6-(lipoyl)lysine. Enzyme N6-(dihydrolipoyl)lysine + NAD+ <=> Enzyme N6-(lipoyl)lysine + NADH + H+ (R07618, EC 1.8.1.4). Catalysed by dihydrolipoyl dehydrogenase: Runsl_1146, Runsl_3005.
  Acetyl-CoA => Malonyl-CoA. ATP + Acetyl-CoA + HCO3- <=> ADP + Orthophosphate + Malonyl-CoA (R00742, EC 6.4.1.2). Catalysed by acetyl-CoA carboxylase, biotin carboxylase subunit: Runsl_2684; acetyl-CoA carboxylase carboxyl transferase subunit alpha: Runsl_4553; acetyl-CoA carboxylase carboxyl transferase subunit beta: Runsl_1775; acetyl-CoA carboxylase biotin carboxyl carrier protein: Runsl_2685.
  Succinate <=> Succinyl-CoA. ATP + Succinate + CoA <=> ADP + Orthophosphate + Succinyl-CoA (R00405, EC 6.2.1.5). Catalysed by succinyl-CoA synthetase alpha subunit: Runsl_3514; succinyl-CoA synthetase beta subunit: Runsl_4147.
  Glycerone phosphate => Methylglyoxal. Glycerone phosphate <=> Methylglyoxal + Orthophosphate (R01016, EC 4.2.3.3). Catalysed by methylglyoxal synthase: Runsl_2526.
  Methylglyoxal => Hydroxyacetone. Methylglyoxal + NADPH + H+ <=> Hydroxyacetone + NADP+ (R02528, EC 1.1.1.-). Catalysed by NADP-dependent alcohol dehydrogenase: Runsl_0256.

Compounds on the reference map, across all species
Acetyl-CoA; Succinate; Thiamin diphosphate; Malonyl-CoA; Succinyl-CoA; beta-Alanine; Propanoyl-CoA; 2-Oxobutanoate; Glycerone phosphate; Propanoate; (S)-Lactate; 3-Oxopropanoate; (S)-Lactaldehyde; Propanal; Acrylic acid; Methylglyoxal; Propane-1,2-diol; (S)-Methylmalonyl-CoA; Propynoate; Lactoyl-CoA; Propenoyl-CoA; 3-Hydroxypropanoate; (R)-Methylmalonyl-CoA; Methylmalonate; 2-Methylcitrate; beta-Alanyl-CoA; Propanoyl phosphate; (Z)-But-2-ene-1,2,3-tricarboxylate; (2S,3R)-3-Hydroxybutane-1,2,3-tricarboxylate; Hydroxyacetone; 3-Hydroxypropionyl-CoA; Propane-1-ol; Propionyladenylate; 2-Hydroxybutanoic acid; 3-Oxopropionyl-CoA; (S)-Methylmalonate semialdehyde; Enzyme N6-(lipoyl)lysine; Enzyme N6-(dihydrolipoyl)lysine; 2-(alpha-Hydroxypropyl)thiamine diphosphate; Enzyme N6-(S-propyldihydrolipoyl)lysine; 2-Methyl-trans-aconitate

Related pathways
  Glycolysis / Gluconeogenesis; Citrate cycle (TCA cycle); Glycine, serine and threonine metabolism; Cysteine and methionine metabolism; Valine, leucine and isoleucine degradation; beta-Alanine metabolism; Pyruvate metabolism; C5-Branched dibasic acid metabolism; Pantothenate and CoA biosynthesis
